L-homocysteine biosynthesis in Achromobacter anxifer

Class: Amino-acid biosynthesis. Proteins placed by automatic annotation (unreviewed entries).

Sub-pathway: L-homocysteine from S-adenosyl-L-homocysteine
Step 1 of 1: adenosylhomocysteinase (EC 3.13.2.1). Genes: ahcY (LMG26858_04649, A0A6S7EID9)
  S-adenosyl-L-homocysteine + H2O = L-homocysteine + adenosine [RHEA:21708]
